Organism: Aquilegia oxysepala
Source: MapMan bin assignment (PLAZA 5.0)

Protein factor (1):
Aqoxy7G03025

Protein factor (2):
Aqoxy2G00839, Aqoxy4G02482

Protein factor (2):
Aqoxy1G01978, Aqoxy2G01568

Protein factor (2):
Aqoxy3G02484, Aqoxy5G01269

MapMan bin: RNA processing > pre-mRNA splicing > U2-type-intron-specific major spliceosome > U4/U6 U5 small nuclear ribonucleoprotein particle (snRNP)
Identifier: 16.2.1.5
Parent bin: RNA processing > pre-mRNA splicing > U2-type-intron-specific major spliceosome
Child terms with annotated genes: RNA processing > pre-mRNA splicing > U2-type-intron-specific major spliceosome > U4/U6 U5 small nuclear ribonucleoprotein particle (snRNP) > protein factor (snRNP27) (1); RNA processing > pre-mRNA splicing > U2-type-intron-specific major spliceosome > U4/U6 U5 small nuclear ribonucleoprotein particle (snRNP) > protein factor (SNU23) (2); RNA processing > pre-mRNA splicing > U2-type-intron-specific major spliceosome > U4/U6 U5 small nuclear ribonucleoprotein particle (snRNP) > protein factor (PRPF3) (2); RNA processing > pre-mRNA splicing > U2-type-intron-specific major spliceosome > U4/U6 U5 small nuclear ribonucleoprotein particle (snRNP) > protein factor (USP39) (2)
